UDP-N-acetyl-alpha-D-glucosamine biosynthesis in Stakelama sediminis

Class: Nucleotide-sugar biosynthesis. Proteins placed by automatic annotation (unreviewed entries).

Sub-pathway: UDP-N-acetyl-alpha-D-glucosamine from N-acetyl-alpha-D-glucosamine 1-phosphate
Step 1 of 1: UDP-N-acetylglucosamine diphosphorylase (EC 2.7.7.23); glucosamine-1-phosphate N-acetyltransferase (EC 2.3.1.157). Genes: glmU (FHR23_002322, A0A840YZX3)
  N-acetyl-alpha-D-glucosamine 1-phosphate + UTP + H(+) = UDP-N-acetyl-alpha-D-glucosamine + diphosphate [RHEA:13509]
  alpha-D-glucosamine 1-phosphate + acetyl-CoA = N-acetyl-alpha-D-glucosamine 1-phosphate + CoA + H(+) [RHEA:13725]
